Organism: Rhizorhapis suberifaciens. Proteins placed by automatic annotation (unreviewed entries).

Sub-pathway: L-seryl-tRNA(Sec) from L-serine and tRNA(Sec)
Step 1 of 1: serine--tRNA ligase (EC 6.1.1.11). Genes: serS (HNQ99_001548, A0A840HTI6)
  tRNA(Sec) + L-serine + ATP = L-seryl-tRNA(Sec) + AMP + diphosphate + H(+) [RHEA:42580]
  tRNA(Ser) + L-serine + ATP = L-seryl-tRNA(Ser) + AMP + diphosphate + H(+) [RHEA:12292]

Pathway: selenocysteinyl-tRNA(Sec) biosynthesis (aminoacyl-trna biosynthesis) in Rhizorhapis suberifaciens.
